Pathway: Ribosome - Coprothermobacter proteolyticus
KEGG pathway cpo03010
Organism: Coprothermobacter proteolyticus (Prokaryotes > Bacteria > Coprothermobacterota > Coprothermobacter)
Genes are placed on KEGG's reference pathway by orthology. The organism may not use every step.
Class: Genetic Information Processing > Translation

## Genes
* COPRO5265_1224: 30S ribosomal protein S1 [K02945]
* COPRO5265_0738: 30S ribosomal protein S2 [K02967]
* COPRO5265_1007: 30S ribosomal protein S3 [K02982]
* COPRO5265_0986: 30S ribosomal protein S4 [K02986]
* COPRO5265_0995: 30S ribosomal protein S5 [K02988]
* COPRO5265_0616: 30S ribosomal protein S6 [K02990]
* COPRO5265_1016: 30S ribosomal protein S7 [K02992]
* COPRO5265_0999: 30S ribosomal protein S8 [K02994]
* COPRO5265_0446: 30S ribosomal protein S9 [K02996]
* COPRO5265_1013: 30S ribosomal protein S10 [K02946]
* COPRO5265_0987: 30S ribosomal protein S11 [K02948]
* COPRO5265_1017: 30S ribosomal protein S12 [K02950]
* COPRO5265_0988: 30S ribosomal protein S13 [K02952]
* rpsN (COPRO5265_1000): 30S ribosomal protein S14 [K02954]
* COPRO5265_0732: 30S ribosomal protein S15 [K02956]
* COPRO5265_0699: 30S ribosomal protein S16 [K02959]
* COPRO5265_1004: 30S ribosomal protein S17 [K02961]
* COPRO5265_0618: 30S ribosomal protein S18 [K02963]
* COPRO5265_1009: 30S ribosomal protein S19 [K02965]
* COPRO5265_0755: 30S ribosomal protein S20 [K02968]
* COPRO5265_0875: 30S ribosomal protein S21 [K02970]
* COPRO5265_0951: 50S ribosomal protein L1 [K02863]
* rplB (COPRO5265_1010): 50S ribosomal protein L2 [K02886]
* COPRO5265_1012: 50S ribosomal protein L3 [K02906]
* COPRO5265_1011: 50S ribosomal protein L4/L1 [K02926]
* COPRO5265_1001: 50S ribosomal protein L5 [K02931]
* COPRO5265_0998: 50S ribosomal protein L6 [K02933]
* rplL (COPRO5265_0949): 50S ribosomal protein L7/L12 [K02935]
* COPRO5265_0620: 50S ribosomal protein L9 [K02939]
* COPRO5265_0950: 50S ribosomal protein L10 [K02864]
* COPRO5265_0952: 50S ribosomal protein L11 [K02867]
* COPRO5265_0445: 50S ribosomal protein L13 [K02871]
* COPRO5265_1003: 50S ribosomal protein L14 [K02874]
* COPRO5265_0994: 50S ribosomal protein L15 [K02876]
* COPRO5265_1006: 50S ribosomal protein L16 [K02878]
* rplQ (COPRO5265_0984): 50S ribosomal protein L17 [K02879]
* COPRO5265_0996: 50S ribosomal protein L18 [K02881]
* COPRO5265_0704: 50S ribosomal protein L19 [K02884]
* COPRO5265_0600: 50S ribosomal protein L20 [K02887]
* COPRO5265_0548: 50S ribosomal protein L21 [K02888]
* COPRO5265_1008: 50S ribosomal protein L22 [K02890]
* COPRO5265_01800: 50S ribosomal protein L23 [K02892]
* COPRO5265_1002: 50S ribosomal protein L24 [K02895]
* COPRO5265_0760: 50S ribosomal protein L25 [K02897]
* COPRO5265_0547: 50S ribosomal protein L27 [K02899]
* COPRO5265_1005: 50S ribosomal protein L29 [K02904]
* COPRO5265_0500: 50S ribosomal protein L32 [K02911]
* COPRO5265_0956: 50S ribosomal protein L33 [K02913]
* COPRO5265_01770: hypothetical protein [K02916]
* COPRO5265_1659: 16S ribosomal RNA [K01977]
* COPRO5265_1653: 16S ribosomal RNA [K01977]
* COPRO5265_1658: 23S ribosomal RNA [K01980]
* COPRO5265_1650: 23S ribosomal RNA [K01980]
* COPRO5265_1649: 5S ribosomal RNA [K01985]
* COPRO5265_1657: 5S ribosomal RNA [K01985]
